L-isoleucine biosynthesis in Kordiimonas lacus

Class: Amino-acid biosynthesis. Proteins placed by automatic annotation (unreviewed entries).

Sub-pathway: L-isoleucine from 2-oxobutanoate
Step 1 of 4: acetolactate synthase (EC 2.2.1.6). Genes: SAMN04488071_2225 (A0A1G7AUC9), SAMN04488071_2226 (A0A1G7AWS0)
  2 pyruvate + H(+) = (2S)-2-acetolactate + CO2 [RHEA:25249]
Step 2 of 4: ketol-acid reductoisomerase (NADP(+)) (EC 1.1.1.86); ketol-acid reductoisomerase [NAD(P)(+)] (EC 1.1.1.383). Genes: ilvC (SAMN04488071_2224, A0A1G7AUN6)
  (2R)-2,3-dihydroxy-3-methylbutanoate + NADP(+) = (2S)-2-acetolactate + NADPH + H(+) [RHEA:22068]
  (2R,3R)-2,3-dihydroxy-3-methylpentanoate + NADP(+) = (S)-2-ethyl-2-hydroxy-3-oxobutanoate + NADPH + H(+) [RHEA:13493]
Step 3 of 4: dihydroxy-acid dehydratase (EC 4.2.1.9). Genes: ilvD (SAMN04488071_0806, A0A1G6VPB1)
  (2R,3R)-2,3-dihydroxy-3-methylpentanoate = (S)-3-methyl-2-oxopentanoate + H2O [RHEA:27694]
  (2R)-2,3-dihydroxy-3-methylbutanoate = 3-methyl-2-oxobutanoate + H2O [RHEA:24809]
Step 4 of 4: branched-chain-amino-acid transaminase (EC 2.6.1.42). Genes: ilvE (SAMN04488071_3015, A0A1G7DBB4)
  L-leucine + 2-oxoglutarate = 4-methyl-2-oxopentanoate + L-glutamate [RHEA:18321]
  L-isoleucine + 2-oxoglutarate = (S)-3-methyl-2-oxopentanoate + L-glutamate [RHEA:24801]
  L-valine + 2-oxoglutarate = 3-methyl-2-oxobutanoate + L-glutamate [RHEA:24813]
